Tetrahydrofolylpolyglutamate biosynthesis in Patagioenas fasciata monilis

Class: Cofactor biosynthesis. Proteins placed by automatic annotation (unreviewed entries).

Member: tetrahydrofolate synthase (EC 6.3.2.17). Genes: FPGS (AV530_002062, A0A1V4J760)
  (6S)-5,6,7,8-tetrahydrofolyl-(gamma-L-Glu)(n) + L-glutamate + ATP = (6S)-5,6,7,8-tetrahydrofolyl-(gamma-L-Glu)(n+1) + ADP + phosphate + H(+) [RHEA:10580]
